Malonyl-CoA biosynthesis in Clostridioides difficile 630

Class: Lipid metabolism. Proteins placed by automatic annotation (unreviewed entries).

Sub-pathway: malonyl-CoA from acetyl-CoA
Step 1 of 1: biotin carboxylase (EC 6.3.4.14). Genes: accC (CD630_19380, Q187P8)
  N(6)-biotinyl-L-lysyl-[protein] + hydrogencarbonate + ATP = N(6)-carboxybiotinyl-L-lysyl-[protein] + ADP + phosphate + H(+) [RHEA:13501]
Step 1 of 1: acetyl-CoA carboxytransferase (EC 2.1.3.15). Genes: accA (CD630_19360, Q187P7)
  N(6)-carboxybiotinyl-L-lysyl-[protein] + acetyl-CoA = N(6)-biotinyl-L-lysyl-[protein] + malonyl-CoA [RHEA:54728]
